Protein biosynthesis > ribosome biogenesis > small ribosomal subunit (SSU) > SSU processome > pre-40S ribosomal subunit nuclear assembly > UtpA module
Populus trichocarpa, MapMan bin assignment (PLAZA 5.0)

Identifier: 17.1.3.2.1.2
Parent bin: Protein biosynthesis > ribosome biogenesis > small ribosomal subunit (SSU) > SSU processome > pre-40S ribosomal subunit nuclear assembly
Child terms with annotated genes: Protein biosynthesis > ribosome biogenesis > small ribosomal subunit (SSU) > SSU processome > pre-40S ribosomal subunit nuclear assembly > UtpA module > assembly factor (UTP4/PCN) (2); Protein biosynthesis > ribosome biogenesis > small ribosomal subunit (SSU) > SSU processome > pre-40S ribosomal subunit nuclear assembly > UtpA module > assembly factor (UTP10) (1); Protein biosynthesis > ribosome biogenesis > small ribosomal subunit (SSU) > SSU processome > pre-40S ribosomal subunit nuclear assembly > UtpA module > assembly factor (SWA1) (2)

Protein biosynthesis > ribosome biogenesis > small ribosomal subunit (SSU) > SSU processome > pre-40S ribosomal subunit nuclear assembly > UtpA module > assembly factor (UTP4/PCN) (2):
LOC7497321, LOC7472654

Protein biosynthesis > ribosome biogenesis > small ribosomal subunit (SSU) > SSU processome > pre-40S ribosomal subunit nuclear assembly > UtpA module > assembly factor (UTP10) (1):
- LOC18097079 (uncharacterized protein At3g06530)

Protein biosynthesis > ribosome biogenesis > small ribosomal subunit (SSU) > SSU processome > pre-40S ribosomal subunit nuclear assembly > UtpA module > assembly factor (SWA1) (2):
LOC7457974, LOC7458238
